Organism: Oryza brachyantha

Inferred computationally, by protein orthology, from the curated rice pathway; names of forms and residue numbers follow that pathway's proteins.

Steps in order:

Step 1: alpha,alpha-trehalase
Reaction: H2O + alpha,alpha'-trehalose -> 2 beta-D-glucose
Location: cytosol
Enzyme or catalyst: OB10G23160, alpha,alpha-trehalase activity (EC 3.2.1.28)
Where:
  beta-D-glucose = D-glucopyranose
Followed by: step 2

Step 2: Glucokinase
Reaction: beta-D-glucose + ATP -> beta-D-glucose-6-phosphate + ADP + H+
Location: cytosol
Enzyme or catalyst: glucokinase, glucokinase activity (EC 2.7.1.2)
Where:
  glucokinase = any of OB01G52630, OB05G22280, OB07G14750

Members (4): OB01G52630, OB05G22280, OB07G14750, OB10G23160

Pathway: Trehalose degradation II
Plant Reactome R-OBR-1119601; GO: trehalose catabolic process (GO:0005993)

Parent pathway: Carbohydrate metabolism